Organism: Tyto alba. Proteins placed by automatic annotation (unreviewed entries).

Other members. Genes: N341_07942 (A0A093ESE5)

Pathway: L-lysine degradation via saccharopine pathway (amino-acid degradation) in Tyto alba.
